D-ribose degradation in Anaerosporobacter mobilis DSM 15930

Class: Carbohydrate metabolism. Proteins placed by automatic annotation (unreviewed entries).

Sub-pathway: D-ribose 5-phosphate from beta-D-ribopyranose
Step 2 of 2: ribokinase (EC 2.7.1.15). Genes: rbsK (SAMN02746066_01870, A0A1M7IIJ6)
  D-ribose + ATP = D-ribose 5-phosphate + ADP + H(+) [RHEA:13697]
